L-isoleucine biosynthesis in Prosthecobacter vanneervenii

Class: Amino-acid biosynthesis. Proteins placed by automatic annotation (unreviewed entries).

Sub-pathway: 2-oxobutanoate from L-threonine
Step 1 of 1: threonine ammonia-lyase (EC 4.3.1.19). Genes: HNQ65_002891 (A0A7W7YBS8)
  L-threonine = 2-oxobutanoate + NH4(+) [RHEA:22108]

Sub-pathway: 2-oxobutanoate from pyruvate
Step 1 of 3: (R)-citramalate synthase (EC 2.3.3.21). Genes: HNQ65_002623 (A0A7W7YBG2)
  pyruvate + acetyl-CoA + H2O = (3R)-citramalate + CoA + H(+) [RHEA:19045]

Sub-pathway: L-isoleucine from 2-oxobutanoate
Step 1 of 4: acetolactate synthase (EC 2.2.1.6). Genes: HNQ65_003038 (A0A7W7YCP8), HNQ65_003040 (A0A7W8DKS6)
  2 pyruvate + H(+) = (2S)-2-acetolactate + CO2 [RHEA:25249]
Step 2 of 4: ketol-acid reductoisomerase (NADP(+)) (EC 1.1.1.86); ketol-acid reductoisomerase [NAD(P)(+)] (EC 1.1.1.383). Genes: ilvC (HNQ65_004455, A0A7W8DM47)
  (2R)-2,3-dihydroxy-3-methylbutanoate + NADP(+) = (2S)-2-acetolactate + NADPH + H(+) [RHEA:22068]
  (2R,3R)-2,3-dihydroxy-3-methylpentanoate + NADP(+) = (S)-2-ethyl-2-hydroxy-3-oxobutanoate + NADPH + H(+) [RHEA:13493]
Step 3 of 4: dihydroxy-acid dehydratase (EC 4.2.1.9). Genes: ilvD (HNQ65_000871, A0A7W7Y8D9), ilvD (HNQ65_003649, A0A7W7YDA8)
  (2R)-2,3-dihydroxy-3-methylbutanoate = 3-methyl-2-oxobutanoate + H2O [RHEA:24809]
  (2R,3R)-2,3-dihydroxy-3-methylpentanoate = (S)-3-methyl-2-oxopentanoate + H2O [RHEA:27694]
Step 4 of 4: branched-chain-amino-acid transaminase (EC 2.6.1.42). Genes: ilvE (HNQ65_004806, A0A7W7YFG4)
  L-valine + 2-oxoglutarate = 3-methyl-2-oxobutanoate + L-glutamate [RHEA:24813]
  L-leucine + 2-oxoglutarate = 4-methyl-2-oxopentanoate + L-glutamate [RHEA:18321]
  L-isoleucine + 2-oxoglutarate = (S)-3-methyl-2-oxopentanoate + L-glutamate [RHEA:24801]
